MapMan bin: Cytoskeleton organisation > microtubular network > Kinesin microtubule-based motor protein activities > motor protein (Kinesin-10)
Species: Schrenkiella parvula
Database: MapMan bin assignment (PLAZA 5.0)
Identifier: 20.1.3.9
Parent bin: Cytoskeleton organisation > microtubular network > Kinesin microtubule-based motor protein activities

Genes assigned to this bin (3):
- Sp2g23370
- Sp6g40110
- Sp7g12360
